Organism: Gemmatimonas aurantiaca T-27. Proteins placed by automatic annotation (unreviewed entries).

Sub-pathway: adenosylcobalamin from cob(II)yrinate a,c-diamide
Step 2 of 7: corrinoid adenosyltransferase (EC 2.5.1.17). Genes: GAU_0604 (C1A5Y6)
  2 cob(II)alamin + reduced [electron-transfer flavoprotein] + 2 ATP = 2 adenosylcob(III)alamin + 2 triphosphate + oxidized [electron-transfer flavoprotein] + 3 H(+) [RHEA:28671]
  2 cob(II)yrinate a,c diamide + reduced [electron-transfer flavoprotein] + 2 ATP = 2 adenosylcob(III)yrinate a,c-diamide + 2 triphosphate + oxidized [electron-transfer flavoprotein] + 3 H(+) [RHEA:11528]
Step 5 of 7: adenosylcobinamide-phosphate guanylyltransferase (EC 2.7.7.62); adenosylcobinamide kinase (EC 2.7.1.156). Genes: cobU (GAU_0499, C1A5N1)
  adenosylcob(III)inamide phosphate + GTP + H(+) = adenosylcob(III)inamide-GDP + diphosphate [RHEA:22712]
  adenosylcob(III)inamide + GTP = adenosylcob(III)inamide phosphate + GDP + H(+) [RHEA:15765]
  adenosylcob(III)inamide + ATP = adenosylcob(III)inamide phosphate + ADP + H(+) [RHEA:15769]
Step 7 of 7: adenosylcobinamide-GDP ribazoletransferase (EC 2.7.8.26). Genes: cobS (GAU_0487, C1A5L9)
  alpha-ribazole + adenosylcob(III)inamide-GDP = adenosylcob(III)alamin + GMP + H(+) [RHEA:16049]
  alpha-ribazole 5'-phosphate + adenosylcob(III)inamide-GDP = adenosylcob(III)alamin 5'-phosphate + GMP + H(+) [RHEA:23560]

Not placed at a step:
Other members. Genes: cobD (GAU_0492, C1A5M4), cobQ (GAU_0498, C1A5N0)

Pathway: adenosylcobalamin biosynthesis (cofactor biosynthesis) in Gemmatimonas aurantiaca T-27.
